A KEGG organism pathway
Organism: Limihaloglobus sulfuriphilus (Prokaryotes > Bacteria > Planctomycetota > Limihaloglobus)
Genes are placed on KEGG's reference pathway by orthology. The organism may not use every step.

Reactions:
- Ubiquinone + NADH + H+ => Ubiquinol + NAD+. Ubiquinone + NADH + H+ + 4 H+ <=> Ubiquinol + NAD+ + 4 H+ (R11945, EC 7.1.1.2). Catalysed by NADH-quinone oxidoreductase subunit E: hndA_1 (SMSP2_00050), hndA_4 (SMSP2_01986); NADH-quinone oxidoreductase subunit F: hndC_1 (SMSP2_00104), hndC_3 (SMSP2_01656), hndC_4 (SMSP2_01987); NADH-quinone oxidoreductase subunit G: hndD_4 (SMSP2_01988).

Other genes on the map:
- ntpD (SMSP2_00066): V-type sodium pump subunit D [K02120]
- ntpB (SMSP2_00067): V-type sodium pump subunit B [K02118]
- ntpA (SMSP2_00068): V-type sodium ATPase catalytic subunit A [K02117; EC 7.1.2.2, 7.2.2.1]
- SMSP2_00069: V/A-type H+/Na+-transporting ATPase subunit F [K02122]
- SMSP2_00070: V/A-type H+/Na+-transporting ATPase subunit C [K02119]
- SMSP2_00071: V/A-type H+/Na+-transporting ATPase subunit E [K02121]
- ntpK (SMSP2_00072): Sodium ATPase proteolipid component [K02124]
- SMSP2_00073: V/A-type H+/Na+-transporting ATPase subunit I [K02123]
- SMSP2_00074: V/A-type H+/Na+-transporting ATPase subunit G/H [K02107]
- atpB (SMSP2_02547): F-ATPase subunit 6 [K02108]
- atpE (SMSP2_02549): Lipid-binding protein [K02110]
- atpF (SMSP2_02550): F-type ATPase subunit b [K02109]
- atpH (SMSP2_02551): F-type ATPase subunit delta [K02113]
- atpA (SMSP2_02552): ATP synthase subunit alpha [K02111; EC 7.1.2.2, 7.2.2.1]
- atpG (SMSP2_02553): F-ATPase gamma subunit [K02115]
- atpD (SMSP2_02554): ATP synthase subunit beta [K02112; EC 7.1.2.2, 7.2.2.1]
- SMSP2_02555: F-type H+-transporting ATPase subunit epsilon [K02114]

Compounds on the reference map, across all species:
H2O; ATP; NAD+; NADH; Oxygen; ADP; Orthophosphate; Diphosphate; Succinate; H+; Fumarate; Triphosphate

Name of this pathway: Oxidative phosphorylation - Limihaloglobus sulfuriphilus
KEGG pathway pbas00190
Class: Metabolism > Energy metabolism

Modules complete in this genome:
- F-type ATPase, prokaryotes and chloroplasts (M00157)
- V/A-type ATPase, prokaryotes (M00159)
